A KEGG organism pathway
Organism: Apis mellifera (honey bee) (Eukaryotes > Animals > Insects > Hymenoptera)
The steps and any description are KEGG's general ones. This genome's genes are matched to them by orthology.

Reaction sequence 1:
Step 1: L-Glutamate => gamma-L-Glutamyl-L-cysteine. ATP + L-Glutamate + L-Cysteine <=> ADP + Orthophosphate + gamma-L-Glutamyl-L-cysteine (R00894, EC 6.3.2.2). Catalysed by glutamate---cysteine ligase catalytic subunit: Gclc (100578132); glutamate---cysteine ligase regulatory subunit: Gclm (413735).
Step 2: gamma-L-Glutamyl-L-cysteine => Glutathione. ATP + gamma-L-Glutamyl-L-cysteine + Glycine <=> ADP + Orthophosphate + Glutathione (R00497, EC 6.3.2.3). Catalysed by glutathione synthase: 412610, 411372.

Further reactions:
* gamma-L-Glutamyl-L-cysteine => L-Cysteine + 5-Oxoproline. gamma-L-Glutamyl-L-cysteine <=> 5-Oxoproline + L-Cysteine (R02743, EC 4.3.2.9). Catalysed by gamma-glutamylcyclotransferase: 725055.
* 5-Oxoproline => L-Glutamate. ATP + 5-Oxoproline + 2 H2O <=> ADP + Orthophosphate + L-Glutamate (R00251, EC 3.5.2.9). Catalysed by 5-oxoprolinase (ATP-hydrolysing): 725665.
* Glutathione => Cys-Gly + L-Glutamate. Glutathione + H2O <=> Cys-Gly + L-Glutamate (R00494, EC 3.4.19.13). Catalysed by gamma-glutamyltranspeptidase / glutathione hydrolase / leukotriene-C4 hydrolase: 726158, 410096.
* Cys-Gly => Glycine + L-Cysteine. Cys-Gly + H2O <=> L-Cysteine + Glycine (R00899, EC 3.4.11.1, 3.4.11.2). Catalysed by leucyl aminopeptidase: Dip-B (410627); aminopeptidase N: 551224, superdeath (412808), 551180, 409077; cytosol aminopeptidase: 552109.
* Glutathione disulfide <=> Glutathione. Pyrimidodiazepine + Glutathione disulfide + H2O <=> 6-Pyruvoyltetrahydropterin + 2 Glutathione (R03984, EC 1.5.4.1). Catalysed by pyrimidodiazepine synthase: 552118.
* Glutathione + L-Amino acid => (5-L-Glutamyl)-L-amino acid + Cys-Gly. Glutathione + L-Amino acid <=> Cys-Gly + (5-L-Glutamyl)-L-amino acid (R01262, EC 2.3.2.2). Catalysed by gamma-glutamyltranspeptidase / glutathione hydrolase / leukotriene-C4 hydrolase: 726158, 410096.
* (5-L-Glutamyl)-L-amino acid <=> 5-Oxoproline + L-Amino acid (R03749, EC 4.3.2.9). Catalysed by gamma-glutamylcyclotransferase: 725055.
* Glutathione => Glutathione disulfide. Insulin + 2 Glutathione <=> Reduced insulin + Glutathione disulfide (R02824, EC 1.8.4.2). Catalysed by protein-disulfide reductase (glutathione): 113219403.
* Glutathione => Glutathione disulfide. Lipid hydroperoxide + 2 Glutathione <=> Lipid + Glutathione disulfide + 2 H2O (R03167, EC 1.11.1.12). Catalysed by phospholipid-hydroperoxide glutathione peroxidase: 726269.
* RX + Glutathione => R-S-Glutathione. RX + Glutathione <=> Halide + R-S-Glutathione (R03522, EC 2.5.1.18). Catalysed by glutathione S-transferase: gfzf (725942), 410837, GstD1 (409490), 552314, 726823, 724197, 552118; prostaglandin-H2 D-isomerase / glutathione transferase: GstS1 (552304), GstS4 (411045), 552283.
* R-S-Glutathione => R-S-Cysteinylglycine + L-Glutamate. R-S-Glutathione + H2O <=> R-S-Cysteinylglycine + L-Glutamate (R03916, EC 2.3.2.2). Catalysed by gamma-glutamyltranspeptidase / glutathione hydrolase / leukotriene-C4 hydrolase: 726158, 410096.
* R-S-Cysteinylglycine => S-Substituted L-cysteine + Glycine. R-S-Cysteinylglycine + H2O <=> S-Substituted L-cysteine + Glycine (R04951, EC 3.4.11.1, 3.4.11.2). Catalysed by leucyl aminopeptidase: Dip-B; aminopeptidase N: 551224, superdeath, 551180, 409077; cytosol aminopeptidase: 552109.
* Glutathione => Glutathione disulfide. Protein dithiol + Glutathione disulfide <=> Protein disulfide + 2 Glutathione (R03915, EC 1.8.4.2). Catalysed by protein-disulfide reductase (glutathione): 113219403.
* Glutathione <=> Cys-Gly + 5-Oxoproline (R11861, EC 4.3.2.7). Catalysed by glutathione-specific gamma-glutamylcyclotransferase: 408369, 727004.
* Glutathione => Glutathione disulfide. 2 Glutathione + ROOH <=> Glutathione disulfide + H2O + ROH (R12578, EC 1.11.1.27). Catalysed by peroxiredoxin 6: Prx6a (411852).
* Spermidine => Spermine. S-Adenosylmethioninamine + Spermidine <=> 5'-Methylthioadenosine + Spermine (R02869, EC 2.5.1.22). Catalysed by spermine synthase: Sms (410080).
* Tryparedoxin => Tryparedoxin disulfide. 2'-Deoxyribonucleoside diphosphate + Tryparedoxin disulfide + H2O <=> Ribonucleoside diphosphate + Tryparedoxin (R08363, EC 1.17.4.1). Catalysed by ribonucleoside-diphosphate reductase subunit M1: RnrL (725673); ribonucleoside-diphosphate reductase subunit M2: RnrS (414008).
* Trypanothione => Trypanothione disulfide. 2'-Deoxyribonucleoside diphosphate + Trypanothione disulfide + H2O <=> Ribonucleoside diphosphate + Trypanothione (R08364, EC 1.17.4.1). Catalysed by ribonucleoside-diphosphate reductase subunit M1: RnrL; ribonucleoside-diphosphate reductase subunit M2: RnrS.
* NADP+ => NADPH. Isocitrate + NADP+ <=> 2-Oxoglutarate + CO2 + NADPH + H+ (R00267, EC 1.1.1.42). Catalysed by isocitrate dehydrogenase: Idh (551276).
* NADP+ => NADPH. 6-Phospho-D-gluconate + NADP+ <=> D-Ribulose 5-phosphate + CO2 + NADPH + H+ (R01528, EC 1.1.1.44). Catalysed by 6-phosphogluconate dehydrogenase: Pgd (552712).
* NADP+ => NADPH. beta-D-Glucose 6-phosphate + NADP+ <=> D-Glucono-1,5-lactone 6-phosphate + NADPH + H+ (R02736, EC 1.1.1.363, 1.1.1.49). Catalysed by glucose-6-phosphate 1-dehydrogenase: Zw (725325).
* L-Ornithine => Putrescine. L-Ornithine <=> Putrescine + CO2 (R00670, EC 4.1.1.17). Catalysed by ornithine decarboxylase: 410043.
* Putrescine => Spermidine. S-Adenosylmethioninamine + Putrescine <=> 5'-Methylthioadenosine + Spermidine (R01920, EC 2.5.1.16). Catalysed by spermidine synthase: SpdS (725099).
* Cadaverine => Aminopropylcadaverine. S-Adenosylmethioninamine + Cadaverine <=> 5'-Methylthioadenosine + Aminopropylcadaverine (R08359, EC 2.5.1.16). Catalysed by spermidine synthase: SpdS.

Name of this pathway: Glutathione metabolism - Apis mellifera (honey bee)
KEGG pathway ame00480
Class: Metabolism > Metabolism of other amino acids

Modules complete in this genome:
* Glutathione biosynthesis, glutamate => glutathione (M00118)
